D-glucarate degradation in Pseudomonas borbori

Class: Carbohydrate acid metabolism. Proteins placed by automatic annotation (unreviewed entries).

Sub-pathway: 2,5-dioxopentanoate from D-glucarate
Step 1 of 2: glucarate dehydratase (EC 4.2.1.40). Genes: SAMN05216190_11462 (A0A1I5RX88)
  D-glucarate = 5-dehydro-4-deoxy-D-glucarate + H2O [RHEA:14573]
Step 2 of 2: 5-dehydro-4-deoxyglucarate dehydratase (EC 4.2.1.41). Genes: SAMN05216190_11464 (A0A1I5RXT8)
  5-dehydro-4-deoxy-D-glucarate + H(+) = 2,5-dioxopentanoate + CO2 + H2O [RHEA:24608]
